A KEGG organism pathway
Organism: Streptomyces aureoverticillatus (Prokaryotes > Bacteria > Actinomycetota > Streptomyces)
Projected from a reference pathway through KEGG orthologs, so not all of it need apply to this organism.

Genes
G3H79_11290: ATP-dependent DNA ligase [K01971; EC 6.5.1.1]
G3H79_39275: ATP-dependent DNA ligase [K01971; EC 6.5.1.1]

Name of this pathway: Non-homologous end-joining - Streptomyces aureoverticillatus
KEGG pathway saov03450
Class: Genetic Information Processing > Replication and repair
